D-ribose degradation in Mariniphaga sediminis

Class: Carbohydrate metabolism. Proteins placed by automatic annotation (unreviewed entries).

Sub-pathway: D-ribose 5-phosphate from beta-D-ribopyranose
Step 2 of 2: ribokinase (EC 2.7.1.15). Genes: rbsK (D1164_11490, A0A399D3G6)
  D-ribose + ATP = D-ribose 5-phosphate + ADP + H(+) [RHEA:13697]
